A KEGG organism pathway
Organism: Proteus vulgaris (Prokaryotes > Bacteria > Enterobacteria > Proteus)
Derived from the reference map by orthology, which does not show that the pathway is active here.

## Reaction sequence 1 (genes listed for only part of it)
1) D-Glucose 1-phosphate => UDP-glucose. UTP + D-Glucose 1-phosphate <=> Diphosphate + UDP-glucose (R00289, EC 2.7.7.9). Catalysed by UTP--glucose-1-phosphate uridylyltransferase: galU (CRN77_11620).
2) UDP-glucose => Amylose. Reaction R00292. No gene is listed for this step.
3) From the substrate of step 1: D-Glucose 1-phosphate => ADP-glucose. ATP + D-Glucose 1-phosphate <=> Diphosphate + ADP-glucose (R00948, EC 2.7.7.27). Catalysed by glucose-1-phosphate adenylyltransferase: glgC (CRN77_12770).
4) ADP-glucose => Amylose. ADP-glucose + Amylose <=> ADP + Amylose (R02421, EC 2.4.1.21). Catalysed by starch synthase: CRN77_12765.
5) Amylose <=> Starch (R02110, EC 2.4.1.18). Catalysed by 1,4-alpha-glucan branching enzyme: CRN77_12780.

## Reaction sequence 2
1) Starch => D-Glucose 1-phosphate. Starch + Orthophosphate <=> Amylose + D-Glucose 1-phosphate (R02111, EC 2.4.1.1). Catalysed by glycogen phosphorylase: CRN77_12760; glycogen debranching enzyme: glgX (CRN77_12775).
2) D-Glucose 1-phosphate <=> D-Glucose 6-phosphate (R08639, EC 5.4.2.2). Catalysed by phosphoglucomutase: CRN77_17160.

## Further reactions
- D-Glucose 6-phosphate <=> D-Fructose 6-phosphate (R00771, EC 5.3.1.9). Catalysed by glucose-6-phosphate isomerase: CRN77_05850.
- alpha,alpha'-Trehalose 6-phosphate => D-Glucose + D-Glucose 6-phosphate. H2O + alpha,alpha'-Trehalose 6-phosphate <=> D-Glucose + D-Glucose 6-phosphate (R00837, EC 3.2.1.122). Catalysed by maltose-6'-phosphate glucosidase: CRN77_01905, CRN77_07235.
- alpha,alpha-Trehalose => alpha,alpha'-Trehalose 6-phosphate. alpha,alpha-Trehalose + Protein N(pi)-phospho-L-histidine <=> alpha,alpha'-Trehalose 6-phosphate + Protein histidine (R02780, EC 2.7.1.201). Catalysed by sugar PTS system EIIA component: CRN77_09670.
- Cellobiose => 6-Phospho-beta-D-glucosyl-(1,4)-D-glucose. Protein N(pi)-phospho-L-histidine + Cellobiose <=> Protein histidine + 6-Phospho-beta-D-glucosyl-(1,4)-D-glucose (R11172, EC 2.7.1.205). Catalysed by cellobiose PTS system EIIA component: CRN77_04855; cellobiose PTS system EIIB component: CRN77_04845; cellobiose PTS system EIIC component: CRN77_04850.
- 6-Phospho-beta-D-glucosyl-(1,4)-D-glucose => D-Glucose 6-phosphate + D-Glucose. 6-Phospho-beta-D-glucosyl-(1,4)-D-glucose + H2O <=> D-Glucose + D-Glucose 6-phosphate (R00839, EC 3.2.1.86). Catalysed by 6-phospho-beta-glucosidase: CRN77_04865.
- Maltose => Maltose 6'-phosphate. Protein N(pi)-phospho-L-histidine + Maltose <=> Protein histidine + Maltose 6'-phosphate (R04111, EC 2.7.1.208). Catalysed by alpha-glucoside PTS system EIICB component: CRN77_07230; sugar PTS system EIIA component: CRN77_09670; maltose/glucose PTS system EIICB component: CRN77_01910, CRN77_04620.
- Maltose 6'-phosphate => D-Glucose + D-Glucose 6-phosphate. H2O + Maltose 6'-phosphate <=> D-Glucose + D-Glucose 6-phosphate (R00838, EC 3.2.1.122). Catalysed by maltose-6'-phosphate glucosidase: CRN77_01905, CRN77_07235.
- Dextrin => D-Glucose. Dextrin + H2O <=> D-Glucose + Dextrin (R01791, EC 3.2.1.10). Catalysed by oligo-1,6-glucosidase: CRN77_05435.
- Sucrose => D-Glucose + D-Fructose. Sucrose + H2O <=> D-Fructose + D-Glucose (R00801, EC 3.2.1.10, 3.2.1.26). Catalysed by oligo-1,6-glucosidase: CRN77_05435; beta-fructofuranosidase: CRN77_08025, CRN77_12670.
- D-Fructose => D-Fructose 6-phosphate. ATP + D-Fructose <=> ADP + D-Fructose 6-phosphate (R00760, EC 2.7.1.4). Catalysed by fructokinase: CRN77_08030.
- Sucrose => Sucrose 6-phosphate. Sucrose + Protein N(pi)-phospho-L-histidine <=> Sucrose 6-phosphate + Protein histidine (R00811, EC 2.7.1.211). Catalysed by sucrose PTS system EIIBCA or EIIBC component: CRN77_12665, CRN77_02240.
- Sucrose 6-phosphate => D-Fructose + D-Glucose 6-phosphate. Sucrose 6-phosphate + H2O <=> D-Fructose + D-Glucose 6-phosphate (R03921, EC 3.2.1.26). Catalysed by beta-fructofuranosidase: CRN77_08025, CRN77_12670.
- Isomaltose => D-Glucose. Isomaltose + H2O <=> alpha-D-Glucose + D-Glucose (R01718, EC 3.2.1.10). Catalysed by oligo-1,6-glucosidase: CRN77_05435.
- UDP-glucose => Cellulose. UDP-glucose + Cellulose <=> UDP + Cellulose (R02889, EC 2.4.1.12). Catalysed by cellulose synthase (UDP-forming): bcsA (CRN77_04250), bcsA (CRN77_08615).

The pathway described above: Starch and sucrose metabolism - Proteus vulgaris
KEGG pathway pvg00500
Class: Metabolism > Carbohydrate metabolism

## Modules complete in this genome
- Glycogen biosynthesis, glucose-1P => glycogen/starch (M00854)
